# SLIT3
Organism: Ovis aries

Receptors in cell-cell communication lists:
PLXNA1: listed by ConnectomeDB2025; inferred from the human pair; PMID 25485759, 39386533
ROBO1: listed by ConnectomeDB2025; inferred from the human pair; PMID 19741192, 29504949
ROBO2: listed by ConnectomeDB2025; inferred from the human pair; PMID 29504949
ROBO3: listed by ConnectomeDB2025; inferred from the human pair; PMID 29504949
ROBO4: listed by ConnectomeDB2025; inferred from the human pair; PMID 19741192